Ribosome 30S subunit in Roseateles depolymerans KCTC 42856

Genome GCF_001483865.1 (Betaproteobacteria); 20 of 21 orthologous groups present.

- RpsA, Ribosomal protein S1 (COG0539): RD2015_RS09315 (WP_058934643.1, 559 aa)
- RpsB, Ribosomal protein S2 (COG0052): RD2015_RS07490 (WP_058934351.1, 248 aa)
- RpsC, Ribosomal protein S3 (COG0092): RD2015_RS02765 (WP_058933600.1, 271 aa)
- RpsD, Ribosomal protein S4 or related protein (COG0522): RD2015_RS02865 (WP_058933618.1, 207 aa)
- RpsE, Ribosomal protein S5 (COG0098): RD2015_RS02825 (WP_058933612.1, 172 aa)
- RpsF, Ribosomal protein S6 (COG0360): RD2015_RS07585 (WP_058934368.1, 120 aa)
- RpsG, Ribosomal protein S7 (COG0049): RD2015_RS02715 (WP_058933592.1, 156 aa)
- RpsH, Ribosomal protein S8 (COG0096): RD2015_RS02810 (WP_058933609.1, 131 aa)
- RpsI, Ribosomal protein S9 (COG0103): RD2015_RS04620 (WP_058933898.1, 130 aa)
- RpsJ, Ribosomal protein S10 (COG0051): RD2015_RS02730 (WP_058933594.1, 104 aa)
- RpsK, Ribosomal protein S11 (COG0100): RD2015_RS02860 (WP_056194196.1, 134 aa)
- RpsL, Ribosomal protein S12 (COG0048): RD2015_RS02710 (WP_058933591.1, 125 aa)
- RpsM, Ribosomal protein S13 (COG0099): RD2015_RS02855 (WP_058933617.1, 121 aa)
- RpsN, Ribosomal protein S14 (COG0199): RD2015_RS02805 (WP_058933608.1, 101 aa)
- RpsO, Ribosomal protein S15P/S13E (COG0184): RD2015_RS15010 (WP_058935583.1, 89 aa)
- RpsP, Ribosomal protein S16 (COG0228): RD2015_RS18055 (WP_058937532.1, 89 aa)
- RpsQ, Ribosomal protein S17 (COG0186): RD2015_RS02780 (WP_058933603.1, 89 aa)
- RpsR, Ribosomal protein S18 (COG0238): RD2015_RS07595 (WP_058934370.1, 96 aa)
- RpsS, Ribosomal protein S19 (COG0185): RD2015_RS02755 (WP_058933599.1, 92 aa)
- RpsT, Ribosomal protein S20 (COG0268): RD2015_RS18110 (WP_058936105.1, 98 aa)
Not found in this genome: RpsU (COG0828)
